Protoporphyrin-IX biosynthesis in Sphingobium xenophagum

Class: Porphyrin-containing compound metabolism. Proteins placed by automatic annotation (unreviewed entries).

Sub-pathway: 5-aminolevulinate from glycine
Step 1 of 1: 5-aminolevulinate synthase (EC 2.3.1.37). Genes: MBESOW_P2427 (A0A401J3G1)
  succinyl-CoA + glycine + H(+) = 5-aminolevulinate + CO2 + CoA [RHEA:12921]

Sub-pathway: coproporphyrinogen-III from 5-aminolevulinate
Step 1 of 4: porphobilinogen synthase (EC 4.2.1.24). Genes: MBESOW_P1657 (A0A401J1B1)
  2 5-aminolevulinate = porphobilinogen + 2 H2O + H(+) [RHEA:24064]
Step 2 of 4: hydroxymethylbilane synthase (EC 2.5.1.61). Genes: hemC (MBESOW_P3212, A0A401J5L3)
  4 porphobilinogen + H2O = hydroxymethylbilane + 4 NH4(+) [RHEA:13185]
Step 4 of 4: uroporphyrinogen decarboxylase (EC 4.1.1.37). Genes: hemE (MBESOW_P0140, A0A401IX06)
  uroporphyrinogen III + 4 H(+) = coproporphyrinogen III + 4 CO2 [RHEA:19865]

Sub-pathway: protoporphyrinogen-IX from coproporphyrinogen-III (AdoMet route)
Step 1 of 1: coproporphyrinogen dehydrogenase (EC 1.3.98.3). Genes: MBESOW_P2635 (A0A401J404)
  coproporphyrinogen III + 2 S-adenosyl-L-methionine = protoporphyrinogen IX + 2 5'-deoxyadenosine + 2 L-methionine + 2 CO2 [RHEA:15425]

Sub-pathway: protoporphyrinogen-IX from coproporphyrinogen-III (O2 route)
Step 1 of 1: coproporphyrinogen oxidase (EC 1.3.3.3). Genes: hemF (MBESOW_P3060, A0A401J579)
  coproporphyrinogen III + O2 + 2 H(+) = protoporphyrinogen IX + 2 CO2 + 2 H2O [RHEA:18257]

Sub-pathway: protoporphyrin-IX from protoporphyrinogen-IX
Step 1 of 1. Genes: MBESOW_P0139 (A0A401IX12)
  protoporphyrinogen IX + 3 A = protoporphyrin IX + 3 AH2 [RHEA:62000]
